Pathway: Selenocompound metabolism - Paracoccus alcaliphilus
KEGG pathway palp00450
Organism: Paracoccus alcaliphilus (Prokaryotes > Bacteria > Alphaproteobacteria > Paracoccus)
The steps and any description are KEGG's general ones. This genome's genes are matched to them by orthology.
Class: Metabolism > Metabolism of other amino acids

[Reactions]
  L-Selenocysteine => L-Alanine + Hydrogen selenide. L-Selenocysteine + Reduced acceptor <=> Hydrogen selenide + L-Alanine + Acceptor (R03599, EC 4.4.1.16). Catalysed by cysteine desulfurase / selenocysteine lyase: JHW40_17305.
  Hydrogen selenide => Selenophosphoric acid. ATP + Hydrogen selenide + H2O <=> AMP + Selenophosphoric acid + Orthophosphate (R03595, EC 2.7.9.3). Catalysed by selenide, water dikinase: selD (JHW40_10305).
  L-Seryl-tRNA(Sec) + Selenophosphoric acid => L-Selenocysteinyl-tRNA(Sec). L-Seryl-tRNA(Sec) + Selenophosphoric acid <=> L-Selenocysteinyl-tRNA(Sec) + Orthophosphate (R08219, EC 2.9.1.1). Catalysed by L-seryl-tRNA(Ser) seleniumtransferase: JHW40_20890, JHW40_21020.
  Selenate => Adenylyl selenate. ATP + Selenate <=> Diphosphate + Adenylyl selenate (R04929, EC 2.7.7.4). Catalysed by bifunctional enzyme CysN/CysC: cysN (JHW40_20785); sulfate adenylyltransferase subunit 2: cysD (JHW40_20780).
  L-Selenocysteine => L-Selenocystathionine. O-Phosphorylhomoserine + L-Selenocysteine <=> L-Selenocystathionine + Orthophosphate (R04944, EC 2.5.1.48). Catalysed by cystathionine gamma-synthase: JHW40_08035.
  L-Selenocystathionine => Selenohomocysteine. L-Selenocystathionine + H2O <=> Selenohomocysteine + Ammonia + Pyruvate (R04941, EC 4.4.1.13). Catalysed by cysteine-S-conjugate beta-lyase: JHW40_06265.
  Selenohomocysteine => L-Selenomethionine. Selenohomocysteine + 5-Methyltetrahydropteroyltri-L-glutamate <=> L-Selenomethionine + Tetrahydropteroyltri-L-glutamate (R09365, EC 2.1.1.13). Catalysed by 5-methyltetrahydrofolate--homocysteine methyltransferase: metH (JHW40_10340), JHW40_10345, bmt (JHW40_17705).
  L-Selenomethionine => Selenomethionyl-tRNA(Met). ATP + L-Selenomethionine + tRNA(Met) <=> AMP + Diphosphate + Selenomethionyl-tRNA(Met) (R04773, EC 6.1.1.10). Catalysed by methionyl-tRNA synthetase: JHW40_13905.
  L-Selenocysteine => L-Selenocystathionine. O-Succinyl-L-homoserine + L-Selenocysteine <=> L-Selenocystathionine + Succinate (R04946, EC 2.5.1.48). Catalysed by cystathionine gamma-synthase: JHW40_08035.
  Selenite => Hydrogen selenide. Hydrogen selenide + 3 NADP+ + 3 H2O <=> Selenite + 3 NADPH + 5 H+ (R03596, EC 1.8.1.9). Catalysed by thioredoxin reductase (NADPH): JHW40_02950, trxB (JHW40_11655).
  Methylselenic acid => Methaneselenol. 2 NADPH + 2 H+ + Methylselenic acid <=> 2 NADP+ + 2 H2O + Methaneselenol (R09372, EC 1.8.1.9). Catalysed by thioredoxin reductase (NADPH): JHW40_02950, trxB.
